L-lysine biosynthesis via DAP pathway in Muricoccus pecuniae

Class: Amino-acid biosynthesis. Proteins placed by automatic annotation (unreviewed entries).

Sub-pathway: (S)-tetrahydrodipicolinate from L-aspartate
Step 1 of 4: aspartate kinase (EC 2.7.2.4). Genes: FHS87_001994 (A0A840YJ11)
  L-aspartate + ATP = 4-phospho-L-aspartate + ADP [RHEA:23776]
Step 2 of 4: aspartate-semialdehyde dehydrogenase (EC 1.2.1.11). Genes: asd (FHS87_000260, A0A840Y088)
  L-aspartate 4-semialdehyde + phosphate + NADP(+) = 4-phospho-L-aspartate + NADPH + H(+) [RHEA:24284]
Step 3 of 4: 4-hydroxy-tetrahydrodipicolinate synthase (EC 4.3.3.7). Genes: dapA (FHS87_001517, A0A840XXH4), dapA (FHS87_003504, A0A840Y3Z5)
  L-aspartate 4-semialdehyde + pyruvate = (2S,4S)-4-hydroxy-2,3,4,5-tetrahydrodipicolinate + H2O + H(+) [RHEA:34171]
Step 4 of 4: 4-hydroxy-tetrahydrodipicolinate reductase (EC 1.17.1.8). Genes: dapB (FHS87_003224, A0A840Y8V1)
  (S)-2,3,4,5-tetrahydrodipicolinate + NAD(+) + H2O = (2S,4S)-4-hydroxy-2,3,4,5-tetrahydrodipicolinate + NADH + H(+) [RHEA:35323]
  (S)-2,3,4,5-tetrahydrodipicolinate + NADP(+) + H2O = (2S,4S)-4-hydroxy-2,3,4,5-tetrahydrodipicolinate + NADPH + H(+) [RHEA:35331]

Sub-pathway: LL-2,6-diaminopimelate from (S)-tetrahydrodipicolinate (succinylase route)
Step 1 of 3: 2,3,4,5-tetrahydropyridine-2,6-dicarboxylate N-succinyltransferase (EC 2.3.1.117). Genes: dapD (FHS87_001659, A0A840Y0F1)
  (S)-2,3,4,5-tetrahydrodipicolinate + succinyl-CoA + H2O = (S)-2-succinylamino-6-oxoheptanedioate + CoA [RHEA:17325]
Step 3 of 3: succinyl-diaminopimelate desuccinylase (EC 3.5.1.18). Genes: dapE (FHS87_001658, A0A840XYR7)
  N-succinyl-(2S,6S)-2,6-diaminopimelate + H2O = (2S,6S)-2,6-diaminopimelate + succinate [RHEA:22608]

Sub-pathway: DL-2,6-diaminopimelate from LL-2,6-diaminopimelate
Step 1 of 1: diaminopimelate epimerase (EC 5.1.1.7). Genes: dapF (FHS87_002076, A0A840Y1K1)
  (2S,6S)-2,6-diaminopimelate = meso-2,6-diaminopimelate [RHEA:15393]

Sub-pathway: L-lysine from DL-2,6-diaminopimelate
Step 1 of 1: diaminopimelate decarboxylase (EC 4.1.1.20). Genes: lysA (FHS87_002189, A0A840YJG3)
  meso-2,6-diaminopimelate + H(+) = L-lysine + CO2 [RHEA:15101]
